A KEGG organism pathway
Organism: Spinacia oleracea (spinach) (Eukaryotes > Plants > Eudicots > Goosefoot family)
Genes are placed on KEGG's reference pathway by orthology. The organism may not use every step.
Only part of this genome's gene assignments is listed here.

## Genes
- 110805508: guanine nucleotide-binding protein G(I)/G(S)/G(T) subunit beta-1 [K04536]
- 110790793: heptahelical transmembrane protein 4-like isoform X2 [K07297]
- 110800310: solute carrier family 40 member 2-like [K14685]

The pathway described above: Hormone signaling - Spinacia oleracea (spinach)
KEGG pathway soe04081
Class: Environmental Information Processing > Signaling molecules and interaction
